Selenocysteinyl-tRNA(Sec) biosynthesis in Nocardioides gansuensis

Class: Aminoacyl-tRNA biosynthesis. Proteins placed by automatic annotation (unreviewed entries).

Sub-pathway: L-seryl-tRNA(Sec) from L-serine and tRNA(Sec)
Step 1 of 1: serine--tRNA ligase (EC 6.1.1.11). Genes: serS (DDE18_12505, A0A2T8F9E6)
  tRNA(Sec) + L-serine + ATP = L-seryl-tRNA(Sec) + AMP + diphosphate + H(+) [RHEA:42580]
  tRNA(Ser) + L-serine + ATP = L-seryl-tRNA(Ser) + AMP + diphosphate + H(+) [RHEA:12292]
